One subsystem of EMBL GEMs Paenisporosarcina quisquiliarum SK 55, a genome-scale metabolic model of Paenisporosarcina quisquiliarum SK 55: 3 reactions and 3 genes.
The model file names no subsystems; reactions are grouped by the subsystem or pathway that their identifiers have in BiGG, VMH, KEGG or MetaCyc, so a group may be only a fragment of its pathway.

reaction | equation | compartment | EC | gene rule | PMID
Alcohol dehydrogenase  glycerol  NADP | D-Glyceraldehyde + H+ + NADPH => Glycerol + NADP+ | cytosol | 1.1.1.72 | WP_090565003.1 | -
Dihydroxyacetone kinase | ATP + Dihydroxyacetone => ADP + Dihydroxyacetone phosphate + H+ | cytosol | 2.7.1.29 | WP_090566792.1 | -
D-Glyceraldehyde dehydrogenase | D-Glyceraldehyde + H2O + NAD+ => (R)-Glycerate + 2 H+ + NADH | cytosol | 1.2.1.3 | WP_090567596.1 | -

Subsystem: Glycerolipid metabolism